A KEGG organism pathway
Organism: Methanocaldococcus infernus (Prokaryotes > Archaea > Methanobacteriota > Methanocaldococcus)
The steps and any description are KEGG's general ones. This genome's genes are matched to them by orthology.

Reaction sequence 1 (genes listed for only part of it):
1. Glycine + NAD+ => ADP-5-ethyl-4-methylthiazole-2-carboxylate. NAD+ + Glycine + Hydrogen sulfide <=> Nicotinamide + ADP-5-ethyl-4-methylthiazole-2-carboxylate + 3 H2O (R12026, EC 2.4.2.59). Catalysed by sulfide-dependent adenosine diphosphate thiazole synthase: Metin_1281.
2. ADP-5-ethyl-4-methylthiazole-2-carboxylate => 2-(2-Carboxy-4-methylthiazol-5-yl)ethyl phosphate. Reaction R10711. No gene is listed for this step.
3. New starting compound: Aminoimidazole ribotide => 4-Amino-2-methyl-5-(phosphooxymethyl)pyrimidine. Aminoimidazole ribotide + S-Adenosyl-L-methionine <=> 4-Amino-2-methyl-5-(phosphooxymethyl)pyrimidine + 5'-Deoxyadenosine + L-Methionine + Formate + CO (R03472, EC 4.1.99.17). Catalysed by phosphomethylpyrimidine synthase: Metin_0411.
4. 4-Amino-2-methyl-5-(phosphooxymethyl)pyrimidine => 4-Amino-5-hydroxymethyl-2-methylpyrimidine diphosphate. ATP + 4-Amino-2-methyl-5-(phosphooxymethyl)pyrimidine <=> ADP + 4-Amino-5-hydroxymethyl-2-methylpyrimidine diphosphate (R04509, EC 2.7.4.7). Catalysed by hydroxymethylpyrimidine kinase / phosphomethylpyrimidine kinase / thiamine-phosphate diphosphorylase: Metin_1371.
5. 4-Amino-5-hydroxymethyl-2-methylpyrimidine diphosphate + 2-(2-Carboxy-4-methylthiazol-5-yl)ethyl phosphate => Thiamin monophosphate. 4-Amino-5-hydroxymethyl-2-methylpyrimidine diphosphate + 2-(2-Carboxy-4-methylthiazol-5-yl)ethyl phosphate <=> Thiamin monophosphate + Diphosphate + CO2 (R10712, EC 2.5.1.3). Catalysed by hydroxymethylpyrimidine kinase / phosphomethylpyrimidine kinase / thiamine-phosphate diphosphorylase: Metin_1371.
6. Thiamin monophosphate => Thiamin diphosphate. ATP + Thiamin monophosphate <=> ADP + Thiamin diphosphate (R00617, EC 2.7.4.16). Catalysed by thiamine-monophosphate kinase: Metin_0873.

Reaction sequence 2 (genes listed for only part of it):
1. 5-(2-Hydroxyethyl)-4-methylthiazole => 4-Methyl-5-(2-phosphooxyethyl)thiazole. Reaction R04448. No gene is listed for this step.
2. New starting compound: 4-Amino-5-hydroxymethyl-2-methylpyrimidine => 4-Amino-2-methyl-5-(phosphooxymethyl)pyrimidine. ATP + 4-Amino-5-hydroxymethyl-2-methylpyrimidine <=> ADP + 4-Amino-2-methyl-5-(phosphooxymethyl)pyrimidine (R03471, EC 2.7.1.49). Catalysed by hydroxymethylpyrimidine kinase / phosphomethylpyrimidine kinase / thiamine-phosphate diphosphorylase: Metin_1371.
3. 4-Amino-2-methyl-5-(phosphooxymethyl)pyrimidine => 4-Amino-5-hydroxymethyl-2-methylpyrimidine diphosphate. Reaction R04509 (Metin_1371), as in step 4 of reaction sequence 1.
4. 4-Amino-5-hydroxymethyl-2-methylpyrimidine diphosphate + 4-Methyl-5-(2-phosphooxyethyl)thiazole => Thiamin monophosphate. 4-Amino-5-hydroxymethyl-2-methylpyrimidine diphosphate + 4-Methyl-5-(2-phosphooxyethyl)thiazole <=> Diphosphate + Thiamin monophosphate (R03223, EC 2.5.1.3). Catalysed by hydroxymethylpyrimidine kinase / phosphomethylpyrimidine kinase / thiamine-phosphate diphosphorylase: Metin_1371.

Further reactions:
* Adenylyl-[sulfur-carrier protein] => Thiocarboxy-[sulfur-carrier protein]. [Enzyme]-S-sulfanylcysteine + Adenylyl-[sulfur-carrier protein] + Reduced acceptor <=> AMP + Thiocarboxy-[sulfur-carrier protein] + [Enzyme]-cysteine + Acceptor (R07461, EC 2.8.1.4). Catalysed by tRNA uracil 4-sulfurtransferase: Metin_1235.
* Thiamin monophosphate => Thiamine. Thiamin monophosphate + H2O <=> Thiamine + Orthophosphate (R02135, EC 3.1.3.1). Catalysed by alkaline phosphatase: Metin_0522.
* Thiamin diphosphate => Thiamin monophosphate. Thiamin diphosphate + H2O <=> Thiamin monophosphate + Orthophosphate (R00615, EC 3.6.1.15). Catalysed by nucleoside-triphosphatase: Metin_0608.
* Thiamin diphosphate => Thiamin triphosphate. Thiamin diphosphate + ADP <=> Thiamin triphosphate + AMP (R11319, EC 2.7.4.3). Catalysed by adenylate kinase: Metin_0612.

Name of this pathway: Thiamine metabolism - Methanocaldococcus infernus
KEGG pathway mif00730
Class: Metabolism > Metabolism of cofactors and vitamins

Modules complete in this genome:
* Thiamine biosynthesis, archaea, AIR (+ NAD+) => TMP/TPP (M00896)
